Murein Recycling in Acinetobacter harbinensis HITLi 7
Subsystem of EMBL GEMs Acinetobacter harbinensis HITLi 7, a genome-scale metabolic model of Acinetobacter harbinensis HITLi 7. It holds 24 reactions and 18 genes.
The model file names no subsystems; reactions are grouped by the subsystem or pathway that their identifiers have in BiGG, VMH, KEGG or MetaCyc, so a group may be only a fragment of its pathway.

reaction | equation | compartment | EC | gene rule | PMID
GlcNAc-anhMurNAc transport in via proton symport (periplasm) | N-Acetyl-D-glucosamine(anhydrous)N-Acetylmuramic acid [periplasm] + H+ [periplasm] → N-Acetyl-D-glucosamine(anhydrous)N-Acetylmuramic acid [cytosol] + H+ [cytosol] | several | - | WP_039621415.1 or WP_039623966.1 | -
N-Acetyl-D-glucosamine(anhydrous)N-Acetylmuramyl beta -1,4-N-acetylglucosaminidase | N-Acetyl-D-glucosamine(anhydrous)N-Acetylmuramic acid + H2O → N-Acetyl-D-glucosamine + 1,6-anhydrous-N-Acetylmuramate | cytosol | - | WP_039621137.1 | -
N-acetylglucosamine kinase | N-Acetyl-D-glucosamine + ATP → N-Acetyl-D-glucosamine 6-phosphate + ADP + H+ | cytosol | 2.7.1.59 | - | -
1,6-anhydrous-N-Acetylmuramate kinase | 1,6-anhydrous-N-Acetylmuramate + ATP + H2O → N-acetylmuramate 6-phosphate + ADP + H+ | cytosol | - | WP_039620363.1 | -
Murein D,D-endopeptidase (murein5px4p) (periplasm) | H2O + Two disacharide linked murein units, pentapeptide crosslinked tetrapeptide (A2pm->D-ala) (middle of chain) → Two linked disacharide pentapeptide and tetrapeptide murein units (uncrosslinked, middle of chain) | periplasm | - | WP_039623770.1 | -
Murein D,D-endopeptidase (murein4px4px4p) (periplasm) | H2O + Three disacharide linked murein units (tetrapeptide crosslinked tetrapeptide (A2pm->D-ala) & tetrapeptide corsslinked tetrapeptide (A2pm->D-ala)) (middle of chain) → Three disacharide linked murein units (tetrapeptide crosslinked tetrapeptide (A2pm->D-ala), one uncrosslinked tetrapaptide) (middle of chain) | periplasm | - | WP_039623770.1 | -
Murein lytic transglycosylase (murein4px4p4p) (periplasm) | Three disacharide linked murein units (tetrapeptide crosslinked tetrapeptide (A2pm->D-ala), one uncrosslinked tetrapaptide) (middle of chain) → N-Acetyl-D-glucosamine(anhydrous)N-Acetylmuramyl-tetrapeptide + Two disacharide linked murein units, tetrapeptide corsslinked tetrapeptide (A2pm->D-ala) (middle of chain) | periplasm | - | WP_039619758.1 or WP_039621678.1 or WP_039621766.1 or WP_039622165.1 or WP_039623192.1 or WP_039623199.1 | -
GlcNAc-anhMurNAc tetrapeptide transport in via proton symport (periplasm) | N-Acetyl-D-glucosamine(anhydrous)N-Acetylmuramyl-tetrapeptide [periplasm] + H+ [periplasm] → N-Acetyl-D-glucosamine(anhydrous)N-Acetylmuramyl-tetrapeptide [cytosol] + H+ [cytosol] | several | - | WP_039621415.1 or WP_039623966.1 | -
N-Acetyl-D-glucosamine(anhydrous)N-Acetylmuramyl-tetrapeptide amidase | N-Acetyl-D-glucosamine(anhydrous)N-Acetylmuramyl-tetrapeptide + H2O → L-alanine-D-glutamate-meso-2,6-diaminoheptanedioate-D-alanine + N-Acetyl-D-glucosamine(anhydrous)N-Acetylmuramic acid | cytosol | - | WP_039620320.1 | -
UDP-N-acetylmuramate:L-alanyl-gamma-D-glutamyl-meso-diaminopimelate-D-alanine ligase | L-alanine-D-glutamate-meso-2,6-diaminoheptanedioate-D-alanine + ATP + UDP-N-acetylmuramate → ADP + H+ + Phosphate + UDP-N-acetylmuramoyl-L-alanyl-D-gamma-glutamyl-meso-2,6-diaminopimelate-D-alanine | cytosol | - | WP_039620372.1 | -
UDP-N-acetylmuramoyl-L-alanyl-D-gamma-glutamyl-meso-2,6-diaminopimelate-D-alanine L,D-carboxypeptidase | H2O + UDP-N-acetylmuramoyl-L-alanyl-D-gamma-glutamyl-meso-2,6-diaminopimelate-D-alanine → D-Alanine + UDP-N-acetylmuramoyl-L-alanyl-D-gamma-glutamyl-meso-2,6-diaminopimelate | cytosol | - | - | -
N-Acetyl-D-glucosamine(anhydrous)N-Acetylmuramyl-tetrapeptide beta -1,4-N-acetylglucosaminidase | N-Acetyl-D-glucosamine(anhydrous)N-Acetylmuramyl-tetrapeptide + H2O → N-Acetyl-D-glucosamine + 1,6-anhydrous-N-Acetylmuramyl-tetrapeptide | cytosol | - | WP_039621137.1 | -
Anhydrous-N-Acetylmuramyl-tetrapeptide amidase | 1,6-anhydrous-N-Acetylmuramyl-tetrapeptide + H2O → L-alanine-D-glutamate-meso-2,6-diaminoheptanedioate-D-alanine + 1,6-anhydrous-N-Acetylmuramate | cytosol | - | WP_039620320.1 | -
Murein D,D-endopeptidase (murein4px4p) (periplasm) | H2O + Two disacharide linked murein units, tetrapeptide corsslinked tetrapeptide (A2pm->D-ala) (middle of chain) → Two linked disacharide tetrapeptide murein units (uncrosslinked, middle of chain) | periplasm | - | WP_039623770.1 | -
Murein lytic transglycosylase (murein4p4p) (periplasm) | Two linked disacharide tetrapeptide murein units (uncrosslinked, middle of chain) → 2 N-Acetyl-D-glucosamine(anhydrous)N-Acetylmuramyl-tetrapeptide | periplasm | - | WP_039619758.1 or WP_039621678.1 or WP_039621766.1 or WP_039622165.1 or WP_039623192.1 or WP_039623199.1 | -
Murein L,D-endopeptidase (murein3px3p) (periplasm) | H2O + Two disacharide linked murein units, tripeptide crosslinked tripeptide (A2pm->A2pm) (middle of chain) → Two linked disacharide tripeptide murein units (uncrosslinked, middle of chain) | periplasm | - | WP_039620227.1 or WP_039622162.1 or WP_039623116.1 or WP_052251723.1 or WP_081406910.1 | -
Murein lytic transglycosylase (murein3p3p) (periplasm) | Two linked disacharide tripeptide murein units (uncrosslinked, middle of chain) → 2 N-Acetyl-D-glucosamine(anhydrous)N-Acetylmuramyl-tripeptide | periplasm | - | WP_039619758.1 or WP_039621678.1 or WP_039621766.1 or WP_039622165.1 or WP_039623192.1 or WP_039623199.1 | -
GlcNAc-anhMurNAc tripeptide transport in via proton symport (periplasm) | N-Acetyl-D-glucosamine(anhydrous)N-Acetylmuramyl-tripeptide [periplasm] + H+ [periplasm] → N-Acetyl-D-glucosamine(anhydrous)N-Acetylmuramyl-tripeptide [cytosol] + H+ [cytosol] | several | - | WP_039621415.1 or WP_039623966.1 | -
N-Acetyl-D-glucosamine(anhydrous)N-Acetylmuramyl-tripeptide amidase | N-Acetyl-D-glucosamine(anhydrous)N-Acetylmuramyl-tripeptide + H2O → L-alanine-D-glutamate-meso-2,6-diaminoheptanedioate + N-Acetyl-D-glucosamine(anhydrous)N-Acetylmuramic acid | cytosol | - | WP_039620320.1 | -
UDP-N-acetylmuramate:L-alanyl-gamma-D-glutamyl-meso-diaminopimelate ligase | L-alanine-D-glutamate-meso-2,6-diaminoheptanedioate + ATP + UDP-N-acetylmuramate → ADP + H+ + Phosphate + UDP-N-acetylmuramoyl-L-alanyl-D-gamma-glutamyl-meso-2,6-diaminopimelate | cytosol | - | WP_039620372.1 | -
N-Acetyl-D-glucosamine(anhydrous)N-Acetylmuramyl-tripeptide beta -1,4-N-acetylglucosaminidase | N-Acetyl-D-glucosamine(anhydrous)N-Acetylmuramyl-tripeptide + H2O → N-Acetyl-D-glucosamine + 1,6-anhydrous-N-Acetylmuramyl-tripeptide | cytosol | - | WP_039621137.1 | -
Anhydrous-N-Acetylmuramyl-tripeptide amidase | 1,6-anhydrous-N-Acetylmuramyl-tripeptide + H2O → L-alanine-D-glutamate-meso-2,6-diaminoheptanedioate + 1,6-anhydrous-N-Acetylmuramate | cytosol | - | WP_039620320.1 | -
Murein L,D-endopeptidase (murein5px3p) (periplasm) | H2O + Two disacharide linked murein units, pentapeptide corsslinked tripeptide (A2pm->A2pm) (middle of chain) → Two linked disacharide pentapeptide and tripeptide murein units (uncrosslinked, middle of chain) | periplasm | - | WP_039620227.1 or WP_039622162.1 or WP_039623116.1 or WP_052251723.1 or WP_081406910.1 | -
Murein lytic transglycosylase (murein4p3p) (periplasm) | Two linked disacharide tetrapeptide and tripeptide murein units (uncrosslinked, middle of chain) → N-Acetyl-D-glucosamine(anhydrous)N-Acetylmuramyl-tripeptide + N-Acetyl-D-glucosamine(anhydrous)N-Acetylmuramyl-tetrapeptide | periplasm | - | WP_039619758.1 or WP_039621678.1 or WP_039621766.1 or WP_039622165.1 or WP_039623192.1 or WP_039623199.1 | -